GNRHR
Organism: Ovis aries
Protein name: Gonadotropin-releasing hormone receptor

Ligands in cell-cell communication lists:
GNRH1 (Progonadoliberin-1 (Fragment)): listed by ConnectomeDB2025; inferred from the human pair; PMID 17452338